# Secondary metabolism > terpenoids > isoprenyl diphosphate biosynthesis > geranyl diphosphate synthase complex

Organism: Durio zibethinus
Source: MapMan bin assignment (PLAZA 5.0)

Secondary metabolism > terpenoids > isoprenyl diphosphate biosynthesis > geranyl diphosphate synthase complex > catalytic subunit LSU/IDS11 (2):
Duzib147G0879, Duzib264G0658

Secondary metabolism > terpenoids > isoprenyl diphosphate biosynthesis > geranyl diphosphate synthase complex > regulatory subunit SSU/IDS12 (2):
- Duzib132G0893
- Duzib248G0246

Identifier: 9.1.3.1
Parent bin: Secondary metabolism > terpenoids > isoprenyl diphosphate biosynthesis
Child terms with annotated genes: Secondary metabolism > terpenoids > isoprenyl diphosphate biosynthesis > geranyl diphosphate synthase complex > catalytic subunit LSU/IDS11 (2); Secondary metabolism > terpenoids > isoprenyl diphosphate biosynthesis > geranyl diphosphate synthase complex > regulatory subunit SSU/IDS12 (2)
